# Cyanoamino acid metabolism - Buttiauxella ferragutiae
KEGG pathway bft00460
Organism: Buttiauxella ferragutiae (Prokaryotes > Bacteria > Enterobacteria > Buttiauxella)
Derived from the reference map by orthology, which does not show that the pathway is active here.
Class: Metabolism > Metabolism of other amino acids

Reactions
  L-Aspartate => L-Asparagine. ATP + L-Aspartate + Ammonia <=> AMP + Diphosphate + L-Asparagine (R00483, EC 6.3.1.1). Catalysed by aspartate--ammonia ligase: asnA (MNO13_24290).
  L-Asparagine => L-Aspartate. L-Asparagine + H2O <=> L-Aspartate + Ammonia (R00485, EC 3.5.1.1). Catalysed by L-asparaginase: ansA (MNO13_14955); L-asparaginase / beta-aspartyl-peptidase: iaaA (MNO13_07525).
  3-Cyano-L-alanine => gamma-Glutamyl-beta-cyanoalanine. 3-Cyano-L-alanine + L-Glutamate <=> gamma-Glutamyl-beta-cyanoalanine + H2O (R03970, EC 2.3.2.2). Catalysed by gamma-glutamyltranspeptidase / glutathione hydrolase: ggt (MNO13_00790).
  3-Aminopropiononitrile => gamma-Glutamyl-beta-aminopropiononitrile. 3-Aminopropiononitrile + L-Glutamate <=> gamma-Glutamyl-beta-aminopropiononitrile + H2O (R03971, EC 2.3.2.2). Catalysed by gamma-glutamyltranspeptidase / glutathione hydrolase: ggt.
  Dhurrin => (S)-4-Hydroxymandelonitrile. Dhurrin + H2O <=> (S)-4-Hydroxymandelonitrile + beta-D-Glucose (R10035, EC 3.2.1.21). Catalysed by beta-glucosidase: bglX (MNO13_17185).
  Glycine <=> L-Serine. 5,10-Methylenetetrahydrofolate + Glycine + H2O <=> Tetrahydrofolate + L-Serine (R00945, EC 2.1.2.1). Catalysed by glycine hydroxymethyltransferase: glyA (MNO13_05585).
  Prunasin => Mandelonitrile. Prunasin + H2O <=> Mandelonitrile + D-Glucose (R02558, EC 3.2.1.21). Catalysed by beta-glucosidase: bglX.
  Amygdalin => Prunasin. Prunasin + D-Glucose <=> Amygdalin + H2O (R02985, EC 3.2.1.21). Catalysed by beta-glucosidase: bglX.
  Lotaustralin => (2R)-2-Hydroxy-2-methylbutanenitrile. Lotaustralin + H2O <=> (2R)-2-Hydroxy-2-methylbutanenitrile + beta-D-Glucose (R10039, EC 3.2.1.21). Catalysed by beta-glucosidase: bglX.
  Linamarin => Acetone cyanohydrin. Linamarin + H2O <=> Acetone cyanohydrin + beta-D-Glucose (R10040, EC 3.2.1.21). Catalysed by beta-glucosidase: bglX.
